Pathway: Arginine biosynthesis - Slackia exigua
KEGG pathway seig00220
Organism: Slackia exigua (Prokaryotes > Bacteria > Actinomycetota > Slackia)
Genes are placed on KEGG's reference pathway by orthology. The organism may not use every step.
Only part of this genome's gene assignments is listed here.
Class: Metabolism > Amino acid metabolism

Ornithine-ammonia cycle (module M00978, partly present)
Step 1: Ammonia => L-Glutamine. Reaction R00253.
Step 2: L-Glutamine => Carbamoyl phosphate. 2 ATP + L-Glutamine + HCO3- + H2O <=> 2 ADP + Orthophosphate + L-Glutamate + Carbamoyl phosphate (R00575, EC 6.3.5.5). Catalysed by carbamoyl-phosphate synthase large subunit: carB (M1L65_04305); carbamoyl-phosphate synthase small subunit: carA (M1L65_04300).
Step 3: Carbamoyl phosphate => L-Citrulline. Carbamoyl phosphate + L-Ornithine <=> Orthophosphate + L-Citrulline (R01398, EC 2.1.3.3). Catalysed by ornithine carbamoyltransferase: argF (M1L65_07850).
Step 4: L-Citrulline => N-(L-Arginino)succinate. Reaction R01954.
Step 5: N-(L-Arginino)succinate => L-Arginine. N-(L-Arginino)succinate <=> Fumarate + L-Arginine (R01086, EC 4.3.2.1). Catalysed by argininosuccinate lyase: argH (M1L65_08455).
Step 6: L-Arginine => CO2 + Ammonia. Reaction R13308.

Further reactions
- N-Acetyl-L-glutamate => N-Acetyl-L-glutamate 5-phosphate. ATP + N-Acetyl-L-glutamate <=> ADP + N-Acetyl-L-glutamate 5-phosphate (R02649, EC 2.7.2.8). Catalysed by acetylglutamate kinase: argB (M1L65_07600).
- L-Glutamate <=> Ammonia. L-Glutamate + NADP+ + H2O <=> 2-Oxoglutarate + Ammonia + NADPH + H+ (R00248, EC 1.4.1.4). Catalysed by glutamate dehydrogenase (NADP+): gdhA (M1L65_04015).
- L-Arginine <=> L-Citrulline. L-Arginine + H2O <=> L-Citrulline + Ammonia (R00552, EC 3.5.3.6). Catalysed by arginine deiminase: arcA (M1L65_02345).
- L-Glutamine => Ammonia. L-Glutamine + H2O <=> L-Glutamate + Ammonia (R00256, EC 6.3.5.5). Catalysed by carbamoyl-phosphate synthase large subunit: carB; carbamoyl-phosphate synthase small subunit: carA.
